Organism: Salvia bowleyana
Source: MapMan bin assignment (PLAZA 5.0)

Genes assigned to this bin (4):
SalBow1G3956, SalBow8G2594, SalBow8G3841, SalBow8G4326

MapMan bin: Cell cycle organisation > cytokinesis > preprophase microtubule organization > TON1-TRM-PP2A (TTP) preprophase band formation complex > scaffolding component PP2A-phosphatase
Identifier: 13.4.1.2.4
Parent bin: Cell cycle organisation > cytokinesis > preprophase microtubule organization > TON1-TRM-PP2A (TTP) preprophase band formation complex
